NAD(+) biosynthesis in Acholeplasma hippikon

Class: Cofactor biosynthesis. Proteins placed by automatic annotation (unreviewed entries).

Sub-pathway: nicotinate D-ribonucleotide from nicotinate
Step 1 of 1: nicotinate phosphoribosyltransferase (EC 6.3.4.21). Genes: pncB (NCTC10172_00238, A0A449BIH2)
  5-phospho-alpha-D-ribose 1-diphosphate + nicotinate + ATP + H2O = nicotinate beta-D-ribonucleotide + ADP + phosphate + diphosphate [RHEA:36163]

Sub-pathway: deamido-NAD(+) from nicotinate D-ribonucleotide
Step 1 of 1: nicotinate-nucleotide adenylyltransferase (EC 2.7.7.18). Genes: nadD (NCTC10172_00307, A0A449BIN4)
  nicotinate beta-D-ribonucleotide + ATP + H(+) = deamido-NAD(+) + diphosphate [RHEA:22860]

Sub-pathway: NAD(+) from deamido-NAD(+) (L-Gln route)
Step 1 of 1: NAD(+) synthase (glutamine-hydrolyzing) (EC 6.3.5.1). Genes: nadE (NCTC10172_00308, A0A449BIL6)
  deamido-NAD(+) + L-glutamine + ATP + H2O = L-glutamate + AMP + diphosphate + NAD(+) + H(+) [RHEA:24384]
